Pathway: Carbon fixation in photosynthetic organisms - Pectobacterium actinidiae
KEGG pathway pacb00710
Organism: Pectobacterium actinidiae (Prokaryotes > Bacteria > Enterobacteria > Pectobacterium)
The steps and any description are KEGG's general ones. This genome's genes are matched to them by orthology.
Class: Metabolism > Energy metabolism

CAM (Crassulacean acid metabolism), dark (module M00168, complete in this genome):
1) Phosphoenolpyruvate + CO2 => Oxaloacetate. Orthophosphate + Oxaloacetate <=> H2O + Phosphoenolpyruvate + CO2 (R00345, EC 4.1.1.31). Catalysed by phosphoenolpyruvate carboxylase: ppc (M9782_03135).
2) Oxaloacetate => (S)-Malate. (S)-Malate + NAD+ <=> Oxaloacetate + NADH + H+ (R00342, EC 1.1.1.37). Catalysed by malate dehydrogenase: mdh (M9782_05350).

Reductive pentose phosphate cycle (Calvin cycle) (module M00165, partly present):
1) CO2 + D-Ribulose 1,5-bisphosphate => 3-Phospho-D-glycerate. Reaction R00024. No gene is listed for this step.
2) 3-Phospho-D-glycerate => 3-Phospho-D-glyceroyl phosphate. ATP + 3-Phospho-D-glycerate <=> ADP + 3-Phospho-D-glyceroyl phosphate (R01512, EC 2.7.2.3). Catalysed by phosphoglycerate kinase: pgk (M9782_20795).
3) 3-Phospho-D-glyceroyl phosphate => D-Glyceraldehyde 3-phosphate. D-Glyceraldehyde 3-phosphate + Orthophosphate + NAD+ <=> 3-Phospho-D-glyceroyl phosphate + NADH + H+ (R01061, EC 1.2.1.12). Catalysed by glyceraldehyde 3-phosphate dehydrogenase (phosphorylating): gapA (M9782_12375).
4) D-Glyceraldehyde 3-phosphate <=> Glycerone phosphate (R01015, EC 5.3.1.1). Catalysed by triosephosphate isomerase (TIM): tpiA (M9782_01080), M9782_06385.
5) D-Glyceraldehyde 3-phosphate + Glycerone phosphate => D-Fructose 1,6-bisphosphate. D-Fructose 1,6-bisphosphate <=> Glycerone phosphate + D-Glyceraldehyde 3-phosphate (R01068, EC 4.1.2.13). Catalysed by fructose-bisphosphate aldolase, class II: M9782_03985, M9782_03990, fbaA (M9782_20790).
6) D-Fructose 1,6-bisphosphate => D-Fructose 6-phosphate. D-Fructose 1,6-bisphosphate + H2O <=> D-Fructose 6-phosphate + Orthophosphate (R00762, EC 3.1.3.11). Catalysed by fructose-1,6-bisphosphatase II: glpX (M9782_01060); fructose-1,6-bisphosphatase I: fbp (M9782_20865).
7) D-Fructose 6-phosphate + D-Glyceraldehyde 3-phosphate <=> D-Erythrose 4-phosphate + D-Xylulose 5-phosphate (R01067, EC 2.2.1.1). Catalysed by transketolase: tkt (M9782_06360), tkt (M9782_20805).
8) D-Erythrose 4-phosphate + Glycerone phosphate => Sedoheptulose 1,7-bisphosphate. Sedoheptulose 1,7-bisphosphate <=> Glycerone phosphate + D-Erythrose 4-phosphate (R01829, EC 4.1.2.13). Catalysed by fructose-bisphosphate aldolase, class II: M9782_03985, M9782_03990, fbaA.
9) From the product of step 7: D-Erythrose 4-phosphate + D-Fructose 6-phosphate => Sedoheptulose 7-phosphate + D-Glyceraldehyde 3-phosphate. Sedoheptulose 7-phosphate + D-Glyceraldehyde 3-phosphate <=> D-Erythrose 4-phosphate + D-Fructose 6-phosphate (R08575, EC 2.2.1.2). Catalysed by transaldolase: tal (M9782_06365), tal (M9782_20675).
10) From the product of step 8: Sedoheptulose 1,7-bisphosphate => Sedoheptulose 7-phosphate. Reaction R01845. No gene is listed for this step.
11) Sedoheptulose 7-phosphate + D-Glyceraldehyde 3-phosphate <=> D-Ribose 5-phosphate + D-Xylulose 5-phosphate (R01641, EC 2.2.1.1). Catalysed by transketolase: tkt.
12) D-Ribose 5-phosphate <=> D-Ribulose 5-phosphate (R01056, EC 5.3.1.6). Catalysed by ribose 5-phosphate isomerase A: rpiA (M9782_20765); ribose 5-phosphate isomerase B: rpiB (M9782_06370).
13) From the product of step 11: D-Xylulose 5-phosphate => D-Ribulose 5-phosphate. D-Ribulose 5-phosphate <=> D-Xylulose 5-phosphate (R01529, EC 5.1.3.1). Catalysed by ribulose-phosphate 3-epimerase: rpe (M9782_21735).
14) D-Ribulose 5-phosphate => D-Ribulose 1,5-bisphosphate. ATP + D-Ribulose 5-phosphate <=> ADP + D-Ribulose 1,5-bisphosphate (R01523, EC 2.7.1.19). Catalysed by phosphoribulokinase: M9782_21580.

Further reactions:
* Oxaloacetate => Phosphoenolpyruvate. ATP + Oxaloacetate <=> ADP + Phosphoenolpyruvate + CO2 (R00341, EC 4.1.1.49). Catalysed by phosphoenolpyruvate carboxykinase (ATP): pckA (M9782_00035).
* (S)-Malate <=> Pyruvate + CO2. (S)-Malate + NADP+ <=> Pyruvate + CO2 + NADPH + H+ (R00216, EC 1.1.1.40). Catalysed by malate dehydrogenase (oxaloacetate-decarboxylating)(NADP+): maeB (M9782_06405).

Modules complete in this genome:
* CAM (Crassulacean acid metabolism), dark (M00168)
